Fatty acid beta-oxidation in Myroides marinus

Class: Lipid metabolism. Proteins placed by automatic annotation (unreviewed entries).

Member: 3-hydroxyacyl-CoA dehydrogenase (EC 1.1.1.35). Genes: AV926_09390 (A0A161U666)
  a (3S)-3-hydroxyacyl-CoA + NAD(+) = a 3-oxoacyl-CoA + NADH + H(+) [RHEA:22432]
